Oxalate degradation in Streptomyces benahoarensis

Class: Metabolic intermediate degradation. Proteins placed by automatic annotation (unreviewed entries).

Sub-pathway: CO(2) and formate from oxalate
Step 1 of 2: formyl-CoA transferase (EC 2.8.3.16). Genes: frc (FNZ23_14575, A0A553ZFH5)
  formyl-CoA + oxalate = oxalyl-CoA + formate [RHEA:16545]
